# Aminobenzoate degradation - Allostella vacuolata
KEGG pathway svc00627
Organism: Allostella vacuolata (Prokaryotes > Bacteria > Alphaproteobacteria > Allostella)
The steps and any description are KEGG's general ones. This genome's genes are matched to them by orthology.
Class: Metabolism > Xenobiotics biodegradation and metabolism

## Reactions
- Benzoyl phosphate => Benzoate. Benzoyl phosphate + H2O <=> Benzoate + Orthophosphate (R01421, EC 3.6.1.7). Catalysed by acylphosphatase: acyP (STVA_39240).
- 4-Hydroxyphenylglyoxylate => 4-Hydroxybenzaldehyde. 4-Hydroxyphenylglyoxylate <=> 4-Hydroxybenzaldehyde + CO2 (R02672, EC 4.1.1.7). Catalysed by benzoylformate decarboxylase: mdlC (STVA_22560).
- alpha-Oxo-benzeneacetic acid => Benzaldehyde. alpha-Oxo-benzeneacetic acid <=> Benzaldehyde + CO2 (R01764, EC 4.1.1.7). Catalysed by benzoylformate decarboxylase: mdlC.
- Phenol => 4-Hydroxybenzoate. 4-Hydroxybenzoate <=> Phenol + CO2 (R01238, EC 4.1.1.61). Catalysed by flavin prenyltransferase: ubiX (STVA_41170).
- Crotonoyl-CoA => (S)-3-Hydroxybutanoyl-CoA. (S)-3-Hydroxybutanoyl-CoA <=> Crotonoyl-CoA + H2O (R03026, EC 4.2.1.17). Catalysed by enoyl-CoA hydratase: STVA_55140.
- Benzonitrile => Benzamide. Benzonitrile + H2O <=> Benzamide (R05596, EC 4.2.1.84). Catalysed by nitrile hydratase subunit alpha: nthA (STVA_33710), STVA_25410; nitrile hydratase subunit beta: STVA_25400, STVA_33720.
- Benzamide => Benzoate. Benzamide + H2O <=> Benzoate + Ammonia (R05590, EC 3.5.1.4). Catalysed by amidase: STVA_01450, STVA_50230, STVA_52500, bam (STVA_07400), STVA_32260, STVA_44070, STVA_48410, STVA_40750.
- 2-Pyrone-4,6-dicarboxylate => (1E)-4-Oxobut-1-ene-1,2,4-tricarboxylate. 2-Pyrone-4,6-dicarboxylate + H2O <=> (1E)-4-Oxobut-1-ene-1,2,4-tricarboxylate (R04277, EC 3.1.1.57). Catalysed by 2-pyrone-4,6-dicarboxylate lactonase: STVA_09650.
